AGORA2 Streptococcus gallolyticus subsp gallolyticus ATCC BAA 2069: Vitamin B2 metabolism
Organism: Streptococcus gallolyticus subsp gallolyticus ATCC BAA 2069
12 reactions and 17 genes.

1. 3,4-Dihydroxy-2-butanone-4-phosphate synthase (DB4PS), EC 4.1.99.12
   D-ribulose 5-phosphate(2-) => 3,4-dihydroxy-2-butanone 4-phosphate + Formate + H+  (cytosol)
   Genes: 990317.3.644_6.peg
   MetaNetX MNXR26412

2. riboflavin synthase (RBFSa), EC 2.5.1.9
   4-(1-D-Ribitylamino)-5-aminouracil + 3,4-dihydroxy-2-butanone 4-phosphate => 6,7-Dimethyl-8-(1-D-ribityl)lumazine + 2 H2O + phosphate  (cytosol)
   Genes: 990317.3.645_8.peg
   MetaNetX MNXR82301

3. riboflavin synthase (RBFSb), EC 2.5.1.9
   2 6,7-Dimethyl-8-(1-D-ribityl)lumazine => 4-(1-D-Ribitylamino)-5-aminouracil + Riboflavin  (cytosol)
   Genes: 990317.3.643_10.peg
   MetaNetX MNXR84099

4. Riboflavin Kinase (RBFK), EC 2.7.1.26
   ATP + Riboflavin => ADP + FMN + H+  (cytosol)
   Genes: 990317.3.1141_17_19.peg
   KEGG R00549; MetaNetX MNXR103429

5. FMN Adenylyltransferase (FMNAT), EC 2.7.7.2
   ATP + FMN + H+ => FAD + Diphosphate  (cytosol)
   Genes: 990317.3.1141_17_19.peg
   Rhea 17240; KEGG R00161; MetaNetX MNXR95501

6. FMN reductase (FMNRx), EC 1.5.1.29
   FMN + H+ + NADH => Reduced FMN + NAD+  (cytosol)
   Genes: WP_012962469.1 or FOC63_RS05205 or WP_013643003.1 or FOC63_RS08760
   MetaNetX MNXR69003

7. diaminohydroxyphosphoribosylaminopryrimidine deaminase (25drapp) (DHPPDA2), EC 3.5.4.26
   2,5-Diamino-6-(ribosylamino)-4-(3H)-pyrimidinone 5-phosphate + H2O + H+ => 5-Amino-6-(5-phosphoribosylamino)uracil + Ammonium  (cytosol)
   Genes: 990317.3.642_2_5.peg

8. 5-amino-6-(5-phosphoribosylamino)uracil reductase (APRAUR), EC 1.1.1.193
   5-Amino-6-(5-phosphoribosylamino)uracil + H+ + NADPH => 5-Amino-6-(5-phosphoribitylamino)uracil + NADP+  (cytosol)
   Genes: 990317.3.642_2_5.peg
   MetaNetX MNXR745

9. Ferroxidase (FERO), EC 1.16.3.1
   4 Fe2+ + 4 H+ + O2 => 4 Fe3+ + 2 H2O  (cytosol)
   Genes: SGGBAA2069_RS02990
   MetaNetX MNXR2250

10. GTP cyclohydrolase II (GTPCII), EC 3.5.4.25
   GTP + 3 H2O => 2,5-Diamino-6-hydroxy-4-(5-phosphoribosylamino)-pyrimidine + Formate + 2 H+ + Diphosphate  (cytosol)
   Genes: 990317.3.644_6.peg
   MetaNetX MNXR2835

11. diaminohydroxyphosphoribosylaminopyrimidine deaminase (DHPPDA), EC 3.5.4.26
   2,5-Diamino-6-hydroxy-4-(5-phosphoribosylamino)-pyrimidine + H2O + H+ => 5-Amino-6-(5-phosphoribosylamino)uracil + Ammonium  (cytosol)
   Genes: SGGBAA2069_RS03580 and SGGBAA2069_RS03580
   MetaNetX MNXR82287

12. GTP diphosphokinase (GTPDPK), EC 2.7.6.5
   ATP + GTP => AMP + Guanosine 3-diphosphate 5-triphosphate + H+  (cytosol)
   Genes: SGGBAA2069_RS01160 or (FOC63_RS10705 or SGGBAA2069_RS06640 or FOC63_RS05020 or SGGBAA2069_RS05250 or yjbM)
   MetaNetX MNXR69192

Genes: 990317.3.642_2_5.peg, 990317.3.644_6.peg, SGGBAA2069_RS03580, SGGBAA2069_RS02990, 990317.3.1141_17_19.peg, WP_012962469.1, FOC63_RS05205, WP_013643003.1, FOC63_RS08760, SGGBAA2069_RS01160, FOC63_RS10705, SGGBAA2069_RS06640, FOC63_RS05020, SGGBAA2069_RS05250, yjbM, 990317.3.645_8.peg, 990317.3.643_10.peg